Sulfur metabolism - Kerstersia gyiorum
KEGG pathway kgy00920
Organism: Kerstersia gyiorum (Prokaryotes > Bacteria > Betaproteobacteria > Kerstersia)
Projected from a reference pathway through KEGG orthologs, so not all of it need apply to this organism.
Class: Metabolism > Energy metabolism

## Assimilatory sulfate reduction, sulfate => H2S (module M00176, partly present)
Step 1: Sulfate <=> Adenylyl sulfate. ATP + Sulfate <=> Diphosphate + Adenylyl sulfate (R00529, EC 2.7.7.4). Catalysed by sulfate adenylyltransferase subunit 1: EHF36_02230; sulfate adenylyltransferase subunit 2: cysD (EHF36_02225).
Step 2: Adenylyl sulfate => 3'-Phosphoadenylyl sulfate. Reaction R00509. No gene is listed for this step.
Step 3: 3'-Phosphoadenylyl sulfate => Sulfite. Thioredoxin + 3'-Phosphoadenylyl sulfate <=> Thioredoxin disulfide + Sulfite + Adenosine 3',5'-bisphosphate (R02021, EC 1.8.4.8). Catalysed by phosphoadenosine phosphosulfate reductase: EHF36_02220.
Step 4: Sulfite <=> Hydrogen sulfide. Hydrogen sulfide + 3 NADP+ + 3 H2O <=> Sulfite + 3 NADPH + 3 H+ (R00858, EC 1.8.1.2). Catalysed by sulfite reductase (NADPH) flavoprotein alpha-component: EHF36_16180; sulfite reductase (NADPH) hemoprotein beta-component: EHF36_09485.

## Dimethylsulfoniopropionate (DMSP) degradation, demethylation pathway, DMSP => methanethiol (module M00990, partly present)
Step 1: S,S-Dimethyl-beta-propiothetin => 3-(Methylthio)propanoate. Reaction R10333. No gene is listed for this step.
Step 2: 3-(Methylthio)propanoate => 3-(Methylthio)propanoyl-CoA. ATP + 3-(Methylthio)propanoate + CoA <=> AMP + Diphosphate + 3-(Methylthio)propanoyl-CoA (R10820, EC 6.2.1.44). Catalysed by 3-(methylthio)propionyl---CoA ligase: EHF36_12125, EHF36_08320.
Step 3: 3-(Methylthio)propanoyl-CoA => 3-(Methylthio)acryloyl-CoA. 3-(Methylthio)propanoyl-CoA + Acceptor <=> 3-(Methylthio)acryloyl-CoA + Reduced acceptor (R11130, EC 1.3.99.41). Catalysed by 3-(methylsulfanyl)propanoyl-CoA dehydrogenase: EHF36_12120.
Step 4: 3-(Methylthio)acryloyl-CoA => Methanethiol + Acetaldehyde. 3-(Methylthio)acryloyl-CoA + 2 H2O <=> Acetaldehyde + Methanethiol + CoA + CO2 (R10936, EC 4.2.1.155). Catalysed by (methylthio)acryloyl-CoA hydratase: EHF36_07020, EHF36_03780.

## Further reactions
- L-Serine => O-Acetyl-L-serine. L-Serine + Acetyl-CoA <=> O-Acetyl-L-serine + CoA (R00586, EC 2.3.1.30). Catalysed by serine O-acetyltransferase: EHF36_08500.
- Hydrogen sulfide => Polysulfide. n Hydrogen sulfide + n Quinone <=> Polysulfide + n Hydroquinone (R10152, EC 1.8.5.4). Catalysed by sulfide:quinone oxidoreductase: EHF36_09585, EHF36_07795.
- Thiosulfate => Sulfite. Thiosulfate + Cyanide ion <=> Sulfite + Thiocyanate (R01931, EC 2.8.1.1). Catalysed by thiosulfate/3-mercaptopyruvate sulfurtransferase: EHF36_08935, EHF36_15375, EHF36_11745.
- L-Homoserine => O-Succinyl-L-homoserine. Succinyl-CoA + L-Homoserine <=> CoA + O-Succinyl-L-homoserine (R01777, EC 2.3.1.46). Catalysed by homoserine O-acetyltransferase/O-succinyltransferase: EHF36_15130.
- Alkanesulfonate => Sulfite. Alkanesulfonate + Reduced FMN + Oxygen <=> Aldehyde + FMN + Sulfite + H2O (R07210, EC 1.14.14.5). Catalysed by FMN reductase: ssuE (EHF36_15930); alkanesulfonate monooxygenase: EHF36_14245, ssuD (EHF36_03415).
- Methanesulfonic acid => Sulfite. Methanesulfonic acid + Reduced FMN + Oxygen <=> FMN + Sulfite + H2O + Formaldehyde (R10206, EC 1.14.14.34, 1.14.14.5). Catalysed by FMN reductase: ssuE; alkanesulfonate monooxygenase: EHF36_14245, ssuD.

## Other genes on the map
- EHF36_08450: sulfate ABC transporter substrate-binding protein [K02048]
- EHF36_02200: sulfate ABC transporter substrate-binding protein [K23163]
- cysT (EHF36_02205): sulfate ABC transporter permease subunit CysT [K02046]
- cysT (EHF36_08445): sulfate ABC transporter permease subunit CysT [K02046]
- cysW (EHF36_02210): sulfate ABC transporter permease subunit CysW [K02047]
- cysW (EHF36_08440): sulfate ABC transporter permease subunit CysW [K02047]
- EHF36_02215: sulfate ABC transporter ATP-binding protein [K02045; EC 7.3.2.3]
- tauA (EHF36_10745): taurine ABC transporter substrate-binding protein [K15551]
- EHF36_10735: ABC transporter permease subunit [K15552]
- EHF36_10740: ABC transporter ATP-binding protein [K10831; EC 7.6.2.7]
- EHF36_11960: aliphatic sulfonate ABC transporter substrate-binding protein [K15553]
- ssuC (EHF36_11965): aliphatic sulfonate ABC transporter permease SsuC [K15554]
